Organism: Digitaria exilis
Source: MapMan bin assignment (PLAZA 5.0)

Genes assigned to this bin (3):
- Dexi5A01G0024940
- Dexi5B01G0025160
- DexiUA01G0016540

MapMan bin: Photosynthesis > photorespiration > glycine decarboxylase complex > glycine dehydrogenase component P-protein
Identifier: 1.3.4.1
Parent bin: Photosynthesis > photorespiration > glycine decarboxylase complex
